Glutathione biosynthesis in Oleomonas cavernae

Class: Sulfur metabolism. Proteins placed by automatic annotation (unreviewed entries).

Sub-pathway: glutathione from L-cysteine and L-glutamate
Step 2 of 2: glutathione synthase (EC 6.3.2.3). Genes: gshB (D3874_24750, A0A418WIL0)
  gamma-L-glutamyl-L-cysteine + glycine + ATP = glutathione + ADP + phosphate + H(+) [RHEA:13557]
